Organism: Flaviaestuariibacter flavus. Proteins placed by automatic annotation (unreviewed entries).

Other members. Genes: efp (EPD60_15120, A0A4R1B705)

Pathway: polypeptide chain elongation (protein biosynthesis) in Flaviaestuariibacter flavus.
